# Protein homeostasis > ubiquitin-proteasome system > ubiquitin-fold protein conjugation > ubiquitin conjugation (ubiquitylation) > ubiquitin-ligase E3 activities > RING-domain E3 ligase activities > RING-H2-class ligase activities

Organism: Spirodela polyrhiza
Source: MapMan bin assignment (PLAZA 5.0)

Protein homeostasis > ubiquitin-proteasome system > ubiquitin-fold protein conjugation > ubiquitin conjugation (ubiquitylation) > ubiquitin-ligase E3 activities > RING-domain E3 ligase activities > RING-H2-class ligase activities > ATL-subclass ligase (30):
Spipo0G0116000 Spipo0G0123200 Spipo0G0129200 Spipo0G0155200 Spipo0G0168000 Spipo0G0174200 Spipo10G0042300 Spipo11G0015800 Spipo12G0051600 Spipo13G0007400 Spipo14G0017200 Spipo14G0024000 Spipo15G0017700 Spipo15G0018000 Spipo17G0002700 Spipo17G0027500 Spipo1G0053500 Spipo1G0070500 Spipo20G0021900 Spipo25G0015800 Spipo26G0001000 Spipo28G0014700 Spipo28G0020300 Spipo2G0000900 Spipo2G0035600
Spipo2G0115900 Spipo3G0029900 Spipo4G0075000 Spipo7G0019700 Spipo8G0043700

Protein homeostasis > ubiquitin-proteasome system > ubiquitin-fold protein conjugation > ubiquitin conjugation (ubiquitylation) > ubiquitin-ligase E3 activities > RING-domain E3 ligase activities > RING-H2-class ligase activities > BTL-subclass ligase (8):
Spipo16G0031900, Spipo22G0021600, Spipo22G0038400, Spipo23G0014700, Spipo29G0011500, Spipo3G0014500, Spipo6G0033100, Spipo6G0073100

Protein homeostasis > ubiquitin-proteasome system > ubiquitin-fold protein conjugation > ubiquitin conjugation (ubiquitylation) > ubiquitin-ligase E3 activities > RING-domain E3 ligase activities > RING-H2-class ligase activities > CTL-subclass ligase (13):
- Spipo0G0151900
- Spipo10G0044400
- Spipo10G0049700
- Spipo10G0049800
- Spipo10G0050600
- Spipo12G0057200
- Spipo16G0020400
- Spipo1G0062000
- Spipo23G0034800
- Spipo26G0022400
- Spipo2G0073400
- Spipo31G0002500
- Spipo5G0004600

Protein homeostasis > ubiquitin-proteasome system > ubiquitin-fold protein conjugation > ubiquitin conjugation (ubiquitylation) > ubiquitin-ligase E3 activities > RING-domain E3 ligase activities > RING-H2-class ligase activities > ubiquitin protein ligase (BRIZ) (2):
- Spipo5G0013400
- Spipo31G0003500

Protein homeostasis > ubiquitin-proteasome system > ubiquitin-fold protein conjugation > ubiquitin conjugation (ubiquitylation) > ubiquitin-ligase E3 activities > RING-domain E3 ligase activities > RING-H2-class ligase activities > ubiquitin protein ligase (RIN) (1):
- Spipo16G0012100

Protein homeostasis > ubiquitin-proteasome system > ubiquitin-fold protein conjugation > ubiquitin conjugation (ubiquitylation) > ubiquitin-ligase E3 activities > RING-domain E3 ligase activities > RING-H2-class ligase activities > ubiquitin protein ligase (RFI2) (2):
- Spipo6G0001600
- Spipo3G0035200

Protein homeostasis > ubiquitin-proteasome system > ubiquitin-fold protein conjugation > ubiquitin conjugation (ubiquitylation) > ubiquitin-ligase E3 activities > RING-domain E3 ligase activities > RING-H2-class ligase activities > ubiquitin protein ligase (RIE1) (6):
- Spipo17G0016700
- Spipo3G0020300
- Spipo1G0099600
- Spipo15G0036400
- Spipo21G0008800
- Spipo20G0014700

Protein homeostasis > ubiquitin-proteasome system > ubiquitin-fold protein conjugation > ubiquitin conjugation (ubiquitylation) > ubiquitin-ligase E3 activities > RING-domain E3 ligase activities > RING-H2-class ligase activities > ubiquitin protein ligase (BRH) (1):
- Spipo11G0019400

Identifier: 19.2.2.1.4.3.3
Parent bin: Protein homeostasis > ubiquitin-proteasome system > ubiquitin-fold protein conjugation > ubiquitin conjugation (ubiquitylation) > ubiquitin-ligase E3 activities > RING-domain E3 ligase activities
Child terms with annotated genes: Protein homeostasis > ubiquitin-proteasome system > ubiquitin-fold protein conjugation > ubiquitin conjugation (ubiquitylation) > ubiquitin-ligase E3 activities > RING-domain E3 ligase activities > RING-H2-class ligase activities > ATL-subclass ligase (30); Protein homeostasis > ubiquitin-proteasome system > ubiquitin-fold protein conjugation > ubiquitin conjugation (ubiquitylation) > ubiquitin-ligase E3 activities > RING-domain E3 ligase activities > RING-H2-class ligase activities > BTL-subclass ligase (8); Protein homeostasis > ubiquitin-proteasome system > ubiquitin-fold protein conjugation > ubiquitin conjugation (ubiquitylation) > ubiquitin-ligase E3 activities > RING-domain E3 ligase activities > RING-H2-class ligase activities > CTL-subclass ligase (13); Protein homeostasis > ubiquitin-proteasome system > ubiquitin-fold protein conjugation > ubiquitin conjugation (ubiquitylation) > ubiquitin-ligase E3 activities > RING-domain E3 ligase activities > RING-H2-class ligase activities > ubiquitin protein ligase (BRIZ) (2); Protein homeostasis > ubiquitin-proteasome system > ubiquitin-fold protein conjugation > ubiquitin conjugation (ubiquitylation) > ubiquitin-ligase E3 activities > RING-domain E3 ligase activities > RING-H2-class ligase activities > ubiquitin protein ligase (RIN) (1); Protein homeostasis > ubiquitin-proteasome system > ubiquitin-fold protein conjugation > ubiquitin conjugation (ubiquitylation) > ubiquitin-ligase E3 activities > RING-domain E3 ligase activities > RING-H2-class ligase activities > ubiquitin protein ligase (RFI2) (2); Protein homeostasis > ubiquitin-proteasome system > ubiquitin-fold protein conjugation > ubiquitin conjugation (ubiquitylation) > ubiquitin-ligase E3 activities > RING-domain E3 ligase activities > RING-H2-class ligase activities > ubiquitin protein ligase (RIE1) (6); Protein homeostasis > ubiquitin-proteasome system > ubiquitin-fold protein conjugation > ubiquitin conjugation (ubiquitylation) > ubiquitin-ligase E3 activities > RING-domain E3 ligase activities > RING-H2-class ligase activities > ubiquitin protein ligase (BRH) (1)
